# Predicted complex COP1-DET1-ETV1-ETV5 and others
Organism: Homo sapiens
Complex Portal accession: CPX-24033

Components:
1. ETV5 (ETS translocation variant 5, UniProt P41161)
2. ETV1 (ETS translocation variant 1, UniProt P50549)
3. DET1 (DET1 homolog, UniProt Q7L5Y6)
4. STK40 (Serine/threonine-protein kinase 40, UniProt Q8N2I9)
5. COP1 (E3 ubiquitin-protein ligase COP1, UniProt Q8NHY2)
6. TRIB2 (Tribbles homolog 2, UniProt Q92519)
7. TRIB1 (Tribbles homolog 1, UniProt Q96RU8)

hu.MAP: huMAP3_02750.1
Evidence: machine learning method evidence used in automatic assertion (ECO:0008004)